KBase model GCF_000015005.1: Phenylalanine, tyrosine and tryptophan biosynthesis
Organism: Mycolicibacterium smegmatis MC2 155
19 reactions and 22 genes.
The model file names no subsystems; reactions are grouped by the subsystem or pathway that their identifiers have in BiGG, VMH, KEGG or MetaCyc, so a group may be only a fragment of its pathway.

reaction | equation | compartment | EC | gene rule | PMID
rxn00526_c0: L-arogenate:NADP+ oxidoreductase | NADP + Pretyrosine => NADPH + CO2 + L-Tyrosine | cytosol | 1.3.1.78, 1.3.1.79 | MSMEG_6330 | -
rxn01739_c0: ATP:shikimate 3-phosphotransferase | ATP + Shikimate <=> ADP + H+ + 3-phosphoshikimate | cytosol | 2.7.1.71 | MSMEG_3031 | -
rxn02476_c0: Phosphoenolpyruvate:3-phosphoshikimate 5-O-(1-carboxyvinyl)-transferase | Phosphoenolpyruvate + 3-phosphoshikimate <=> Phosphate + 5-O--1-Carboxyvinyl-3-phosphoshikimate | cytosol | 2.5.1.19 | MSMEG_1890 | -
rxn01255_c0: 5-O-(1-Carboxyvinyl)-3-phosphoshikimate phosphate-lyase (chorismate-forming) | 5-O--1-Carboxyvinyl-3-phosphoshikimate => Phosphate + Chorismate | cytosol | 4.2.3.5 | MSMEG_3030 | -
rxn00727_c0: Chorismate pyruvate-lyase (amino-accepting) | L-Glutamine + Chorismate => Pyruvate + L-Glutamate + H+ + Anthranilate | cytosol | 4.1.3.27 | MSMEG_3217 and MSMEG_0029 | -
rxn00791_c0: N-(5-Phospho-D-ribosyl)anthranilate:pyrophosphate phosphoribosyl-transferase | Anthranilate + PRPP => PPi + H+ + N-5-phosphoribosyl-anthranilate | cytosol | 2.4.2.18 | MSMEG_4258 | -
rxn02508_c0: N-(5-Phospho-beta-D-ribosyl)anthranilate ketol-isomerase | N-5-phosphoribosyl-anthranilate => 1-(2-carboxyphenylamino)-1-deoxyribulose 5-phosphate | cytosol | 5.3.1.24 | - | -
rxn02507_c0: 1-(2-Carboxyphenylamino)-1-deoxy-D-ribulose-5-phosphate carboxy-lyase(cyclizing) | H+ + 1-(2-carboxyphenylamino)-1-deoxyribulose 5-phosphate => H2O + CO2 + Indoleglycerol phosphate | cytosol | 4.1.1.48 | MSMEG_3219 | -
rxn01682_c0: (1S,2R)-1-C-(indol-3-yl)glycerol 3-phosphate D-glyceraldehyde-3-phosphate-lyase | Indoleglycerol phosphate <=> Glyceraldehyde3-phosphate + indol | cytosol | 4.1.2.8, 4.2.1.20 | MSMEG_3221 and MSMEG_3220 | -
rxn00474_c0: L-serine hydro-lyase (adding indole; L-tryptophan-forming) | L-Serine + indol => H2O + L-Tryptophan | cytosol | 4.2.1.122, 4.2.1.20 | MSMEG_3221 and MSMEG_3220 | -
rxn01256_c0: Chorismate pyruvatemutase | Chorismate => Prephenate | cytosol | 5.4.99.5 | MSMEG_2111 | -
rxn01000_c0: prephenate hydro-lyase (decarboxylating; phenylpyruvate-forming) | H+ + Prephenate => H2O + CO2 + Phenylpyruvate | cytosol | 4.2.1.51, 4.2.1.91 | MSMEG_6418 or MSMEG_3442 | -
rxn01270_c0: L-arogenate:2-oxoglutarate aminotransferase | Oxaloacetate + Pretyrosine <=> L-Aspartate + Prephenate | cytosol | 2.6.1.57, 2.6.1.78 | MSMEG_6351 | -
rxn00726_c0: chorismate pyruvate-lyase (amino-accepting; anthranilate-forming) | NH3 + Chorismate => H2O + Pyruvate + H+ + Anthranilate | cytosol | 4.1.3.27 | MSMEG_3217 and MSMEG_0029 | -
rxn01740_c0: Shikimate:NADP+ 3-oxidoreductase | NADP + Shikimate <=> NADPH + H+ + 3-Dehydroshikimate | cytosol | 1.1.1.25, 1.1.1.282 | (MSMEG_3028 and MSMEG_6704) or MSMEG_5457 | -
rxn01332_c0: Phosphoenolpyruvate:D-erythrose-4-phosphate C-(1-carboxyvinyl)transferase (phosphate hydrolysing, 2-carboxy-2-oxoethyl-forming) | H2O + Phosphoenolpyruvate + D-Erythrose4-phosphate => Phosphate + DAHP | cytosol | 2.5.1.54, 4.1.2.15 | MSMEG_2799 and MSMEG_4244 | -
rxn02212_c0: 2-Dehydro-3-deoxy-D-arabino-heptonate 7-phosphate phosphate-lyase (cyclyzing) | DAHP => Phosphate + 5-Dehydroquinate | cytosol | 4.2.3.4 | MSMEG_3033 | -
rxn02213_c0: 3-Dehydroquinate hydro-lyase | 5-Dehydroquinate => H2O + 3-Dehydroshikimate | cytosol | 4.2.1.10 | MSMEG_2532 and MSMEG_1922 | -
rxn00525_c0: L-arogenate:NAD+ oxidoreductase | NAD + Pretyrosine => NADH + CO2 + L-Tyrosine | cytosol | 1.3.1.43, 1.3.1.79 | MSMEG_6330 | -